# Riboflavin metabolism - Citrobacter koseri
KEGG pathway cko00740
Organism: Citrobacter koseri (Prokaryotes > Bacteria > Enterobacteria > Citrobacter)
The steps and any description are KEGG's general ones. This genome's genes are matched to them by orthology.
Class: Metabolism > Metabolism of cofactors and vitamins

## Riboflavin biosynthesis, plants and bacteria, GTP => riboflavin/FMN/FAD (module M00125, complete in this genome)
1. GTP => 2,5-Diamino-6-(5-phospho-D-ribosylamino)pyrimidin-4(3H)-one. GTP + 4 H2O <=> Formate + 2,5-Diamino-6-(5-phospho-D-ribosylamino)pyrimidin-4(3H)-one + 2 Orthophosphate (R00425, EC 3.5.4.25). Catalysed by GTP cyclohydrolase II: CKO_01360.
2. 2,5-Diamino-6-(5-phospho-D-ribosylamino)pyrimidin-4(3H)-one => 5-Amino-6-(5'-phosphoribosylamino)uracil. 2,5-Diamino-6-(5-phospho-D-ribosylamino)pyrimidin-4(3H)-one + H2O <=> 5-Amino-6-(5'-phosphoribosylamino)uracil + Ammonia (R03459, EC 3.5.4.26). Catalysed by diaminohydroxyphosphoribosylaminopyrimidine deaminase / 5-amino-6-(5-phosphoribosylamino)uracil reductase: CKO_02747.
3. 5-Amino-6-(5'-phosphoribosylamino)uracil => 5-Amino-6-(5'-phospho-D-ribitylamino)uracil. 5-Amino-6-(5'-phospho-D-ribitylamino)uracil + NADP+ <=> 5-Amino-6-(5'-phosphoribosylamino)uracil + NADPH + H+ (R03458, EC 1.1.1.193). Catalysed by diaminohydroxyphosphoribosylaminopyrimidine deaminase / 5-amino-6-(5-phosphoribosylamino)uracil reductase: CKO_02747.
4. 5-Amino-6-(5'-phospho-D-ribitylamino)uracil => 5-Amino-6-(1-D-ribitylamino)uracil. 5-Amino-6-(5'-phospho-D-ribitylamino)uracil + H2O <=> 5-Amino-6-(1-D-ribitylamino)uracil + Orthophosphate (R07280, EC 3.1.3.104). Catalysed by FMN hydrolase / 5-amino-6-(5-phospho-D-ribitylamino)uracil phosphatase: CKO_02266; FMN hydrolase / 5-amino-6-(5-phospho-D-ribitylamino)uracil phosphatase: CKO_00154.
5. New starting compound: D-Ribulose 5-phosphate => L-3,4-Dihydroxybutan-2-one 4-phosphate. D-Ribulose 5-phosphate <=> L-3,4-Dihydroxybutan-2-one 4-phosphate + Formate (R07281, EC 4.1.99.12). Catalysed by 3,4-dihydroxy 2-butanone 4-phosphate synthase: CKO_04434.
6. 5-Amino-6-(1-D-ribitylamino)uracil + L-3,4-Dihydroxybutan-2-one 4-phosphate => 6,7-Dimethyl-8-(D-ribityl)lumazine. 5-Amino-6-(1-D-ribitylamino)uracil + L-3,4-Dihydroxybutan-2-one 4-phosphate <=> 6,7-Dimethyl-8-(D-ribityl)lumazine + 2 H2O + Orthophosphate (R04457, EC 2.5.1.78). Catalysed by 6,7-dimethyl-8-ribityllumazine synthase: CKO_02746.
7. 6,7-Dimethyl-8-(D-ribityl)lumazine => Riboflavin. 2 6,7-Dimethyl-8-(D-ribityl)lumazine <=> Riboflavin + 5-Amino-6-(1-D-ribitylamino)uracil (R00066, EC 2.5.1.9). Catalysed by riboflavin synthase: CKO_01677.
8. Riboflavin => FMN. ATP + Riboflavin <=> ADP + FMN (R00549, EC 2.7.1.26). Catalysed by riboflavin kinase / FMN adenylyltransferase: CKO_03367.
9. FMN => FAD. ATP + FMN <=> Diphosphate + FAD (R00161, EC 2.7.7.2). Catalysed by riboflavin kinase / FMN adenylyltransferase: CKO_03367.

## Further reactions
  FMN => Riboflavin. FMN + H2O <=> Riboflavin + Orthophosphate (R00548, EC 3.1.3.102, 3.1.3.2). Catalysed by acid phosphatase (class B): CKO_03845; FMN hydrolase / 5-amino-6-(5-phospho-D-ribitylamino)uracil phosphatase: CKO_02266; FMN hydrolase / 5-amino-6-(5-phospho-D-ribitylamino)uracil phosphatase: CKO_00154.
  Riboflavin => Reduced riboflavin. Reduced riboflavin + NADP+ <=> Riboflavin + NADPH + H+ (R05707, EC 1.5.1.41). Catalysed by NAD(P)H-flavin reductase: CKO_00185.
  FMN => Reduced FMN. Reduced FMN + NAD+ <=> FMN + NADH + H+ (R05705, EC 1.5.1.41). Catalysed by NAD(P)H-flavin reductase: CKO_00185.
  Dimethylallyl phosphate + Reduced FMN => Prenylated FMNH2. Dimethylallyl phosphate + Reduced FMN <=> Prenylated FMNH2 + Orthophosphate (R11225, EC 2.5.1.129). Catalysed by flavin prenyltransferase: CKO_00475, CKO_04098.
  FMN => Reduced FMN. Reduced FMN + NADP+ <=> FMN + NADPH + H+ (R05706, EC 1.5.1.38). Catalysed by FMN reductase: CKO_02124.
  Riboflavin => Reduced riboflavin. Reduced riboflavin + NAD+ <=> Riboflavin + NADH + H+ (R09750, EC 1.5.1.41). Catalysed by NAD(P)H-flavin reductase: CKO_00185.
  Dimethylallyl diphosphate => Dimethylallyl phosphate. Dimethylallyl diphosphate + H2O <=> Dimethylallyl phosphate + Orthophosphate (R12896, EC 3.6.1.-). Catalysed by ADP-ribose diphosphatase: CKO_04426; phosphatase NudJ: CKO_01837.
  Prenol => Dimethylallyl phosphate. Prenol + ATP <=> Dimethylallyl phosphate + ADP (R12897, EC 2.7.1.-). Catalysed by hydroxyethylthiazole kinase: CKO_00680.

## Modules complete in this genome
  Riboflavin biosynthesis, plants and bacteria, GTP => riboflavin/FMN/FAD (M00125)
